# Citrate cycle (TCA cycle) - Parabacteroides vesiculifaciens ASD2025
KEGG pathway pves00020
Organism: Parabacteroides vesiculifaciens ASD2025
The steps and any description are KEGG's general ones. This genome's genes are matched to them by orthology.
Only part of this genome's gene assignments is listed here.
Class: Metabolism > Carbohydrate metabolism

[Citrate cycle, first carbon oxidation, oxaloacetate => 2-oxoglutarate (module M00010, complete in this genome)]
Step 1: Oxaloacetate + Acetyl-CoA <=> Citrate. Reaction R00351.
Step 2: Citrate <=> Isocitrate. Reaction R01325 then R01900 or R01324.
Step 3: Isocitrate => 2-Oxoglutarate. Isocitrate + NADP+ <=> Oxalosuccinate + NADPH + H+ (R01899, EC 1.1.1.42). Catalysed by isocitrate dehydrogenase: icd (ACPYIV_06840). Then: Oxalosuccinate <=> 2-Oxoglutarate + CO2 (R00268, EC 1.1.1.42). Catalysed by isocitrate dehydrogenase: icd. Alternatively: Isocitrate + NADP+ <=> 2-Oxoglutarate + CO2 + NADPH + H+ (R00267, EC 1.1.1.42). Catalysed by isocitrate dehydrogenase: icd.

[Further reactions]
  Enzyme N6-(dihydrolipoyl)lysine <=> Enzyme N6-(lipoyl)lysine. Enzyme N6-(dihydrolipoyl)lysine + NAD+ <=> Enzyme N6-(lipoyl)lysine + NADH + H+ (R07618, EC 1.8.1.4). Catalysed by dihydrolipoyl dehydrogenase: lpdA (ACPYIV_06660), lpdA (ACPYIV_15815).
  Fumarate <=> (S)-Malate. (S)-Malate <=> Fumarate + H2O (R01082, EC 4.2.1.2). Catalysed by fumarate hydratase, class II: fumC (ACPYIV_20085).
  Pyruvate <=> Acetyl-CoA. 2 Reduced ferredoxin + Acetyl-CoA + CO2 + 2 H+ <=> 2 Oxidized ferredoxin + Pyruvate + CoA (R01196, EC 1.2.7.1). Catalysed by pyruvate-ferredoxin/flavodoxin oxidoreductase: nifJ (ACPYIV_03960).

[Modules complete in this genome]
  Citrate cycle, first carbon oxidation, oxaloacetate => 2-oxoglutarate (M00010)
  Pyruvate oxidation, pyruvate => acetyl-CoA (M00307)
